Pathway: Glycolysis / Gluconeogenesis - Pelodictyon luteolum
KEGG pathway plt00010
Organism: Pelodictyon luteolum (Prokaryotes > Bacteria > Chlorobiota > Pelodictyon)
Genes are placed on KEGG's reference pathway by orthology. The organism may not use every step.
Class: Metabolism > Carbohydrate metabolism

Gluconeogenesis, oxaloacetate => fructose-6P (module M00003, complete in this genome)
(1) Oxaloacetate => Phosphoenolpyruvate. GTP + Oxaloacetate <=> GDP + Phosphoenolpyruvate + CO2 (R00431, EC 4.1.1.32). Catalysed by phosphoenolpyruvate carboxykinase (GTP): Plut_0023. Alternatively: ITP + Oxaloacetate <=> IDP + Phosphoenolpyruvate + CO2 (R00726, EC 4.1.1.32). Catalysed by phosphoenolpyruvate carboxykinase (GTP): Plut_0023.
(2) Phosphoenolpyruvate <=> 2-Phospho-D-glycerate. 2-Phospho-D-glycerate <=> Phosphoenolpyruvate + H2O (R00658, EC 4.2.1.11). Catalysed by enolase 1/2/3: Plut_1972.
(3) 2-Phospho-D-glycerate <=> 3-Phospho-D-glycerate (R01518, EC 5.4.2.11). Catalysed by 2,3-bisphosphoglycerate-dependent phosphoglycerate mutase: Plut_0501.
(4) 3-Phospho-D-glycerate <=> 3-Phospho-D-glyceroyl phosphate. ATP + 3-Phospho-D-glycerate <=> ADP + 3-Phospho-D-glyceroyl phosphate (R01512, EC 2.7.2.3). Catalysed by phosphoglycerate kinase: Plut_2123.
(5) 3-Phospho-D-glyceroyl phosphate <=> D-Glyceraldehyde 3-phosphate. D-Glyceraldehyde 3-phosphate + Orthophosphate + NAD+ <=> 3-Phospho-D-glyceroyl phosphate + NADH + H+ (R01061, EC 1.2.1.12). Catalysed by glyceraldehyde 3-phosphate dehydrogenase (phosphorylating): Plut_1485.
(6) D-Glyceraldehyde 3-phosphate <=> Glycerone phosphate (R01015, EC 5.3.1.1). Catalysed by triosephosphate isomerase (TIM): Plut_1464.
(7) Glycerone phosphate + D-Glyceraldehyde 3-phosphate <=> D-Fructose 1,6-bisphosphate. D-Fructose 1,6-bisphosphate <=> Glycerone phosphate + D-Glyceraldehyde 3-phosphate (R01068, EC 4.1.2.13). Catalysed by fructose-bisphosphate aldolase, class I: Plut_0519; fructose-bisphosphate aldolase, class II: Plut_1021.
(8) D-Fructose 1,6-bisphosphate => D-Fructose 6-phosphate. D-Fructose 1,6-bisphosphate + H2O <=> D-Fructose 6-phosphate + Orthophosphate (R00762, EC 3.1.3.11). Catalysed by fructose-1,6-bisphosphatase I: Plut_0461.

Glycolysis (Embden-Meyerhof pathway), glucose => pyruvate (module M00001, partly present)
(1) alpha-D-Glucose => alpha-D-Glucose 6-phosphate. ATP + alpha-D-Glucose <=> ADP + alpha-D-Glucose 6-phosphate (R01786, EC 2.7.1.2). Catalysed by glucokinase: Plut_0225.
(2) alpha-D-Glucose 6-phosphate <=> D-Fructose 6-phosphate (R13199, EC 5.3.1.9). Catalysed by glucose-6-phosphate isomerase: Plut_1161.
(3) D-Fructose 6-phosphate => D-Fructose 1,6-bisphosphate. ATP + D-Fructose 6-phosphate <=> ADP + D-Fructose 1,6-bisphosphate (R00756, EC 2.7.1.11). Catalysed by 6-phosphofructokinase 1: Plut_1600, Plut_2022.
(4) D-Fructose 1,6-bisphosphate <=> Glycerone phosphate + D-Glyceraldehyde 3-phosphate. Reaction R01068 (Plut_0519, Plut_1021), as in step 7 of module M00003.
(5) Glycerone phosphate <=> D-Glyceraldehyde 3-phosphate. Reaction R01015 (Plut_1464), as in step 6 of module M00003.
(6) D-Glyceraldehyde 3-phosphate <=> 3-Phospho-D-glyceroyl phosphate. Reaction R01061 (Plut_1485), as in step 5 of module M00003.
(7) 3-Phospho-D-glyceroyl phosphate <=> 3-Phospho-D-glycerate. Reaction R01512 (Plut_2123), as in step 4 of module M00003.
(8) 3-Phospho-D-glycerate <=> 2-Phospho-D-glycerate. Reaction R01518 (Plut_0501), as in step 3 of module M00003.
(9) 2-Phospho-D-glycerate <=> Phosphoenolpyruvate. Reaction R00658 (Plut_1972), as in step 2 of module M00003.
(10) Phosphoenolpyruvate => Pyruvate. Reaction R00200. No gene is listed for this step.

Further reactions
* Pyruvate <=> Acetyl-CoA. 2 Reduced ferredoxin + Acetyl-CoA + CO2 + 2 H+ <=> 2 Oxidized ferredoxin + Pyruvate + CoA (R01196, EC 1.2.7.1, 1.2.7.11). Catalysed by 2-oxoglutarate/2-oxoacid ferredoxin oxidoreductase subunit alpha: Plut_1072, Plut_1954; 2-oxoglutarate/2-oxoacid ferredoxin oxidoreductase subunit beta: Plut_1073, Plut_1955; pyruvate-ferredoxin/flavodoxin oxidoreductase: Plut_1617.
* Enzyme N6-(dihydrolipoyl)lysine <=> Enzyme N6-(lipoyl)lysine. Enzyme N6-(dihydrolipoyl)lysine + NAD+ <=> Enzyme N6-(lipoyl)lysine + NADH + H+ (R07618, EC 1.8.1.4). Catalysed by dihydrolipoyl dehydrogenase: Plut_0784.
* beta-D-Glucose => beta-D-Glucose 6-phosphate. ATP + beta-D-Glucose <=> ADP + beta-D-Glucose 6-phosphate (R01600, EC 2.7.1.2). Catalysed by glucokinase: Plut_0225.
* alpha-D-Glucose 6-phosphate <=> beta-D-Glucose 6-phosphate (R02739, EC 5.3.1.9). Catalysed by glucose-6-phosphate isomerase: Plut_1161.
* alpha-D-Glucose 6-phosphate <=> beta-D-Fructose 6-phosphate (R02740, EC 5.3.1.9). Catalysed by glucose-6-phosphate isomerase: Plut_1161.
* Pyruvate <=> Phosphoenolpyruvate. ATP + Pyruvate + Orthophosphate <=> AMP + Phosphoenolpyruvate + Diphosphate (R00206, EC 2.7.9.1). Catalysed by pyruvate, orthophosphate dikinase: Plut_1661.
* Acetate => Acetyl-CoA. ATP + Acetate + CoA <=> AMP + Diphosphate + Acetyl-CoA (R00235, EC 6.2.1.1). Catalysed by acetyl-CoA synthetase: Plut_1637.
* Acetaldehyde <=> Acetate. Acetaldehyde + NAD+ + H2O <=> Acetate + NADH + H+ (R00710, EC 1.2.1.3). Catalysed by aldehyde dehydrogenase (NAD+): Plut_0300.
* D-Glucose 1-phosphate => alpha-D-Glucose. D-Glucose 1-phosphate + H2O <=> alpha-D-Glucose + Orthophosphate (R00947, EC 3.1.3.10). Catalysed by glucose-1-phosphatase: Plut_0245.

Modules complete in this genome
* Gluconeogenesis, oxaloacetate => fructose-6P (M00003)
* Pyruvate oxidation, pyruvate => acetyl-CoA (M00307)
